A KEGG organism pathway
Organism: Halapricum salinum (Prokaryotes > Archaea > Methanobacteriota > Halapricum)
Derived from the reference map by orthology, which does not show that the pathway is active here.

## Reaction sequence 1
1) Propanoyl-CoA => (S)-Methylmalonyl-CoA. ATP + Propanoyl-CoA + HCO3- <=> ADP + Orthophosphate + (S)-Methylmalonyl-CoA (R01859, EC 6.4.1.3). Catalysed by acetyl-CoA/propionyl-CoA/long-chain acyl-CoA carboxylase, biotin carboxylase, biotin carboxyl carrier protein: DV733_16495; acetyl-CoA/propionyl-CoA carboxylase carboxyl transferase subunit: DV733_16465; acetyl-CoA/propionyl-CoA carboxylase, PccX subunit: DV733_16470.
2) (S)-Methylmalonyl-CoA <=> (R)-Methylmalonyl-CoA. (R)-Methylmalonyl-CoA <=> (S)-Methylmalonyl-CoA (R02765, EC 5.1.99.1). Catalysed by methylmalonyl-CoA/ethylmalonyl-CoA epimerase: mce (DV733_15685).
3) (R)-Methylmalonyl-CoA <=> Succinyl-CoA (R00833, EC 5.4.99.2). Catalysed by methylmalonyl-CoA mutase, N-terminal domain: DV733_02210, DV733_15695; methylmalonyl-CoA mutase, C-terminal domain: DV733_14835.

## Further reactions
  L-Leucine <=> 4-Methyl-2-oxopentanoate. L-Leucine + 2-Oxoglutarate <=> 4-Methyl-2-oxopentanoate + L-Glutamate (R01090, EC 2.6.1.42). Catalysed by branched-chain amino acid aminotransferase: DV733_14350, DV733_03115.
  Enzyme N6-(dihydrolipoyl)lysine => Enzyme N6-(lipoyl)lysine. Enzyme N6-(dihydrolipoyl)lysine + NAD+ <=> Enzyme N6-(lipoyl)lysine + NADH + H+ (R07618, EC 1.8.1.4). Catalysed by dihydrolipoyl dehydrogenase: lpdA (DV733_08515), lpdA (DV733_05575).
  3-Methylbutanoyl-CoA => 3-Methylcrotonyl-CoA. 3-Methylbutanoyl-CoA + FAD <=> 3-Methylcrotonyl-CoA + FADH2 (R04095, EC 1.3.8.7). Catalysed by acyl-CoA dehydrogenase: DV733_11980, DV733_02990.
  (S)-2-Methylbutanoyl-CoA => 2-Methylbut-2-enoyl-CoA. (S)-2-Methylbutanoyl-CoA + Acceptor <=> 2-Methylbut-2-enoyl-CoA + Reduced acceptor (R03172, EC 1.3.8.7). Catalysed by acyl-CoA dehydrogenase: DV733_11980, DV733_02990.
  2-Methylacetoacetyl-CoA => Propanoyl-CoA + Acetyl-CoA. Propanoyl-CoA + Acetyl-CoA <=> CoA + 2-Methylacetoacetyl-CoA (R00927, EC 2.3.1.16). Catalysed by acetyl-CoA acyltransferase: DV733_00585, DV733_07575.
  Acetyl-CoA <=> Acetoacetyl-CoA. 2 Acetyl-CoA <=> CoA + Acetoacetyl-CoA (R00238, EC 2.3.1.16, 2.3.1.9). Catalysed by acetyl-CoA C-acetyltransferase: DV733_16910, DV733_01410; acetyl-CoA acyltransferase: DV733_00585, DV733_07575.
  Acetyl-CoA + Acetoacetyl-CoA => (S)-3-Hydroxy-3-methylglutaryl-CoA. (S)-3-Hydroxy-3-methylglutaryl-CoA + CoA <=> Acetyl-CoA + H2O + Acetoacetyl-CoA (R01978, EC 2.3.3.10). Catalysed by hydroxymethylglutaryl-CoA synthase: DV733_00880.
  2-Methylpropanoyl-CoA => 2-Methylprop-2-enoyl-CoA. 2-Methylpropanoyl-CoA + Acceptor <=> 2-Methylprop-2-enoyl-CoA + Reduced acceptor (R02661, EC 1.3.8.7). Catalysed by acyl-CoA dehydrogenase: DV733_11980, DV733_02990.
  (S)-Methylmalonate semialdehyde => Methylmalonate. (S)-Methylmalonate semialdehyde + NAD+ + H2O <=> Methylmalonate + NADH + H+ (R03869, EC 1.2.1.3). Catalysed by aldehyde dehydrogenase (NAD+): DV733_03860.
  L-Valine <=> 3-Methyl-2-oxobutanoic acid. L-Valine + 2-Oxoglutarate <=> 3-Methyl-2-oxobutanoic acid + L-Glutamate (R01214, EC 2.6.1.42). Catalysed by branched-chain amino acid aminotransferase: DV733_14350, DV733_03115.
  L-Isoleucine <=> (S)-3-Methyl-2-oxopentanoic acid. L-Isoleucine + 2-Oxoglutarate <=> (S)-3-Methyl-2-oxopentanoic acid + L-Glutamate (R02199, EC 2.6.1.42). Catalysed by branched-chain amino acid aminotransferase: DV733_14350, DV733_03115.

The pathway described above: Valine, leucine and isoleucine degradation - Halapricum salinum
KEGG pathway hsn00280
Class: Metabolism > Amino acid metabolism

## Modules complete in this genome
  Propanoyl-CoA metabolism, propanoyl-CoA => succinyl-CoA (M00741)
